Organism: Lonicera japonica
Source: MapMan bin assignment (PLAZA 5.0)

Genes assigned to this bin (1):
- Lj2P303T17

MapMan bin: External stimuli response > light > red/far red light > substrate adaptor of phytochrome signalling SCF ubiquitin ligase (AFR)
Identifier: 26.1.1.5
Parent bin: External stimuli response > light > red/far red light
